Organism: Solanum tuberosum
Source: MapMan bin assignment (PLAZA 5.0)

Peroxidase (9):
- LOC102578720 (L-ascorbate peroxidase, cytosolic)
- LOC102579602 (putative L-ascorbate peroxidase 6)
- LOC102585566 (thylakoid lumenal 29 kDa protein, chloroplastic)
- LOC102586145 (L-ascorbate peroxidase 1, cytosolic)
- LOC102595667 (probable L-ascorbate peroxidase 6, chloroplastic)
- LOC102597356 (L-ascorbate peroxidase 3, peroxisomal)
- LOC102597359 (L-ascorbate peroxidase 3, peroxisomal-like)
- LOC102597684 (L-ascorbate peroxidase 3, peroxisomal-like)
- PGSC0003DMG400030063

Monodehydroascorbate reductase (3):
LOC102583368 LOC102586212 LOC102595145

Dehydroascorbate reductase (2):
DHAR, PGSC0003DMG400015691

Glutathione reductase (2):
LOC102581092, PGSC0003DMG400029663

Cyt-b561 electron shuttle hemoprotein (5):
- LOC102580353 (probable transmembrane ascorbate ferrireductase 4)
- LOC102596012 (transmembrane ascorbate ferrireductase 1)
- LOC102598463 (probable ascorbate-specific transmembrane electron transporter 1)
- LOC102602133 (probable transmembrane ascorbate ferrireductase 2)
- PGSC0003DMG400022793

Metabolism (23):
- LOC102595382 (phosphomannomutase-like)
- PGSC0003DMG400026392
- GMP (GDP-mannose pyrophosphorylase)
- PGSC0003DMG400027012
- LOC102599205 (ascorbate transporter, chloroplastic)
- LOC102602821 (mannose-6-phosphate isomerase 2-like)
- PGSC0003DMG400008498
- LOC102601710 (inositol monophosphatase 1)
- LOC102601018 (inositol monophosphatase 2)
- LOC102593613 (mannose-1-phosphate guanylyltransferase 1-like)
- LOC102594281 (mannose-1-phosphate guanylyltransferase 1-like)
- LOC102593176 (GDP-L-galactose phosphorylase 1-like)
- LOC102580489 (mannose-6-phosphate isomerase 1-like)
- LOC102586137 (L-gulonolactone oxidase 3)
- LOC102594242 (inositol monophosphatase 3)
- LOC102582256 (GDP-mannose 3,5-epimerase 2)
- LOC102602954 (phosphomannomutase-like)
- LOC102599558 (L-galactose dehydrogenase)
- LOC102577923 (NAD-dependent epimerase/dehydratase family protein-like protein)
- LOC102582456 (probable L-gulonolactone oxidase 6)
- GLDH (L-galactono-1,4-lactone dehydrogenase protein)
- LOC102589310 (phosphomannomutase)
- LOC102598682 (sodium-dependent phosphate transport protein 1, chloroplastic)

MapMan bin: Redox homeostasis > ascorbate-based redox regulation
Identifier: 10.5
Parent bin: Redox homeostasis
Child terms with annotated genes: Redox homeostasis > ascorbate-based redox regulation > ascorbate peroxidase (APX) (9); Redox homeostasis > ascorbate-based redox regulation > monodehydroascorbate reductase (MDAR) (3); Redox homeostasis > ascorbate-based redox regulation > dehydroascorbate reductase (DHAR) (2); Redox homeostasis > ascorbate-based redox regulation > glutathione reductase (GR) (2); Redox homeostasis > ascorbate-based redox regulation > cyt-b561 electron shuttle hemoprotein (CYBASC) (5); Redox homeostasis > ascorbate-based redox regulation > ascorbate metabolism (23)
